Organism: Psychroflexus sediminis. Proteins placed by automatic annotation (unreviewed entries).

Sub-pathway: L-serine from 3-phospho-D-glycerate
Step 1 of 3: phosphoglycerate dehydrogenase (EC 1.1.1.95); 2-oxoglutarate reductase (EC 1.1.1.399). Genes: SAMN04488027_11925 (A0A1G7Z8W2)
  (2R)-3-phosphoglycerate + NAD(+) = 3-phosphooxypyruvate + NADH + H(+) [RHEA:12641]
  (R)-2-hydroxyglutarate + NAD(+) = 2-oxoglutarate + NADH + H(+) [RHEA:49612]
Step 2 of 3: phosphoserine transaminase (EC 2.6.1.52). Genes: serC (SAMN04488027_10954, A0A1G7XPS6)
  O-phospho-L-serine + 2-oxoglutarate = 3-phosphooxypyruvate + L-glutamate [RHEA:14329]
  4-(phosphooxy)-L-threonine + 2-oxoglutarate = (R)-3-hydroxy-2-oxo-4-phosphooxybutanoate + L-glutamate [RHEA:16573]

Pathway: L-serine biosynthesis (amino-acid biosynthesis) in Psychroflexus sediminis.
